One subsystem of KBase model GCF_000017945.1, a genome-scale metabolic model of Ignicoccus hospitalis KIN4/I: 7 reactions and 2 genes.
The model file names no subsystems; reactions are grouped by the subsystem or pathway that their identifiers have in BiGG, VMH, KEGG or MetaCyc, so a group may be only a fragment of its pathway.

reaction | equation | compartment | EC | gene rule | PMID
(2S,3S)-3-hydroxy-2-methylbutanoyl-CoA:NAD+ oxidoreductase | NAD + 2-methyl-3-hydroxy-butyryl-CoA ⇌ NADH + H+ + 2-Methylacetoacetyl-CoA | cytosol | 1.1.1.178, 1.1.1.35 | IGNI_RS05445 | -
acetyl-CoA:propanoyl-CoA 2-C-acetyltransferase | Acetyl-CoA + Propionyl-CoA ⇌ CoA + 2-Methylacetoacetyl-CoA | cytosol | 2.3.1.16, 2.3.1.9 | IGNI_RS07270 | -
L-leucine:NAD+ oxidoreductase(deaminating) | NADH + NH3 + H+ + 4MOP → H2O + NAD + L-Leucine | cytosol | 1.4.1.9 | - | -
L-Valine:NAD+ oxidoreductase(deaminating) | NADH + NH3 + H+ + 3-Methyl-2-oxobutanoate → H2O + NAD + L-Valine | cytosol | 1.4.1.-, 1.4.1.23, 1.4.1.9 | - | -
(S)-3-Hydroxy-3-methylglutaryl-CoA hydro-lyase (trans-3-methylglutaconyl-CoA-forming) | HMG-CoA → H2O + 3-Methylglutaconyl-CoA | cytosol | 4.2.1.18 | - | -
3-Methylcrotonoyl-CoA:carbon-dioxide ligase (ADP-forming) | ADP + Phosphate + H+ + 3-Methylglutaconyl-CoA → ATP + H2CO3 + Dimethylacryloyl-CoA | cytosol | 6.4.1.4 | - | -
(2S,3S)-3-Hydroxy-2-methylbutanoyl-CoA hydro-liase | 2-methyl-3-hydroxy-butyryl-CoA → H2O + Tiglyl-CoA | cytosol | 4.2.1.17 | - | -

Genes: IGNI_RS05445, IGNI_RS07270

Subsystem: Valine, leucine and isoleucine degradation